# Lactococcus garvieae LG728

Carbohydrate-active enzymes of this genome, by CAZy family (locus or protein name [GenBank protein]).
Taxonomy ID: 1363
Lineage: cellular organisms; Bacteria; Bacillati; Bacillota; Bacilli; Lactobacillales; Streptococcaceae; Lactococcus
Glycoside Hydrolases (GH) in 34 proteins; GlycosylTransferases (GT) in 27 proteins; Polysaccharide Lyases (PL) in 1 proteins; Carbohydrate Esterases (CE) in 2 proteins; Auxiliary Activitys (AA) in 1 proteins; Carbohydrate-Binding Modules (CBM) in 5 proteins

GH1 (8): J0J32_02370 (AscB) [QSQ98691.1]; J0J32_04880 [QSQ97435.1]; J0J32_08120 [QSQ97995.1]; J0J32_10190 (LacG) [QSQ99335.1]; J0J32_08125 [QSQ97996.1]; J0J32_04250 [QSQ99045.1]; J0J32_01435 [QSQ98515.1]; J0J32_01430 [QSQ98514.1]
GH13 (4): J0J32_05780 (TreC) [QSQ97601.1]; J0J32_02505 [QSQ98718.1]; J0J32_06170 [QSQ97675.1]; J0J32_02865 [QSQ98785.1]
GH20 (1): J0J32_07200 (fragment) [QSQ97854.1]
GH23 (1): J0J32_07340 [QSQ97879.1]
GH25 (2): J0J32_03505 [QSQ99166.1]; J0J32_00645 [QSQ98369.1]
GH35 (1): J0J32_06810 [QSQ97789.1]
GH38 (2): J0J32_02860 [QSQ98784.1]; J0J32_04865 [QSQ97433.1]
GH65 (2): J0J32_02510 [QSQ98719.1]; J0J32_10420 [QSQ99345.1]
GH73 (3): J0J32_05505 [QSQ97548.1]; J0J32_08110 [QSQ97993.1]; J0J32_03515 [QSQ98907.1]
GH73+CBM50+CBM50 (1): J0J32_01645 [QSQ98554.1]
GH88 (1): J0J32_06815 [QSQ97790.1]
GH125 (1): J0J32_04870 [QSQ97434.1]
GH154 (1): J0J32_06775 [QSQ97782.1]
GH170 (2): J0J32_02780 [QSQ98769.1]; J0J32_04605 [QSQ99106.1]
GHnc (1): J0J32_09955 [QSQ99245.1]
GT2 (6): J0J32_02610 [QSQ98738.1]; J0J32_00550 [QSQ98350.1]; J0J32_00625 [QSQ98365.1]; J0J32_00590 [QSQ98358.1]; J0J32_09315 [QSQ98203.1]; J0J32_04685 [QSQ99122.1]
GT2+GT4 (1): J0J32_00575 [QSQ98355.1]
GT4 (7): J0J32_00620 [QSQ98364.1]; J0J32_00580 [QSQ98356.1]; J0J32_09020 [QSQ98149.1]; J0J32_09025 [QSQ98150.1]; J0J32_05585 (GtfA) [QSQ97563.1]; J0J32_00545 [QSQ98349.1]; J0J32_00610 [QSQ98362.1]
GT5 (1): J0J32_06950 (GlgA) [QSQ97811.1]
GT8 (1): J0J32_05580 (GtfB) [QSQ97562.1]
GT28 (1): J0J32_02175 (MurG) [QSQ98652.1]
GT35 (1): J0J32_06945 [QSQ97810.1]
GT51 (4): J0J32_01250 [QSQ98479.1]; J0J32_00700 [QSQ98378.1]; J0J32_01655 [QSQ99157.1]; J0J32_01465 [QSQ98520.1]
GT113 (1): J0J32_05590 [QSQ97564.1]
GT119 (2): J0J32_01815 [QSQ98584.1]; J0J32_03160 [QSQ98838.1]
GTnc (1): J0J32_00585 [QSQ98357.1]
PL8 (1): J0J32_06820 [QSQ97791.1]
CE4 (1): J0J32_07220 [QSQ99199.1]
CE9 (1): J0J32_03315 (NagA) [QSQ98869.1]
AA10 (1): J0J32_05205 [QSQ97495.1]
CBM34+GH13 (2): J0J32_02500 [QSQ98717.1]; J0J32_06940 [QSQ97809.1]
CBM48+GH13 (1): J0J32_09045 [QSQ98154.1]
CBM50 (1): J0J32_06095 [QSQ97661.1]